# 676754382 targets

Organism: Sisymbrium irio
Source: PlantRegMap
Method: promoter scan with the factor's binding motif, no further support

Genes with the motif in their promoter (502):
676695366, 676695374, 676695462, 676695528, 676695618, 676695760, 676695826, 676695872, 676696024, 676696082, 676696214, 676696258, 676696356, 676696358, 676696504, 676696648, 676696802, 676696846, 676696968, 676697018, 676697410, 676697474, 676697506, 676697604, 676697702,
676697728, 676698054, 676698160, 676698412, 676698566, 676698792, 676698826, 676698976, 676699006, 676699114, 676699484, 676699516, 676699820, 676700072, 676700190, 676700360, 676700478, 676700490, 676700824, 676701036, 676701118, 676701282, 676701698, 676702022, 676702562,
676702572, 676702726, 676703126, 676703240, 676704384, 676704430, 676704458, 676704602, 676704802, 676705208, 676705648, 676705892, 676706002, 676706012, 676706102, 676706160, 676706246, 676706424, 676706444, 676706448, 676706614, 676706714, 676706724, 676706726, 676707202,
676707228, 676707498, 676707508, 676707576, 676707650, 676707664, 676707686, 676708014, 676708370, 676708390, 676708874, 676708882, 676708962, 676709008, 676709090, 676709150, 676709164, 676709646, 676709942, 676710054, 676710082, 676710240, 676710482, 676710492, 676710656,
676710806, 676711442, 676711894, 676712032, 676712296, 676712368, 676712624, 676712646, 676712712, 676713026, 676713178, 676713868, 676714044, 676714118, 676714140, 676714312, 676714732, 676715026, 676715106, 676716050, 676716438, 676716450, 676716546, 676716574, 676716784,
676716820, 676716912, 676717106, 676718048, 676718274, 676718326, 676718368, 676718546, 676718580, 676718648, 676719084, 676719262, 676719360, 676719458, 676719588, 676720216, 676720614, 676721982, 676722340, 676722346, 676722374, 676722478, 676722720, 676722780, 676722838,
676723018, 676723314, 676723642, 676723676, 676723922, 676724238, 676724422, 676724424, 676724486, 676724634, 676725326, 676725512, 676726060, 676726100, 676726460, 676726588, 676726660, 676726682, 676727174, 676727438, 676727468, 676727680, 676727796, 676727842, 676727848,
676728164, 676728244, 676728932, 676728962, 676729388, 676729390, 676729392, 676729752, 676730204, 676730242, 676730696, 676730708, 676730818, 676731858, 676732186, 676732334, 676732376, 676732602, 676732654, 676732668, 676733016, 676733252, 676733256, 676733262, 676733410,
676734418, 676734490, 676734524, 676734636, 676734948, 676735228, 676735600, 676735766, 676736002, 676736004, 676736048, 676736174, 676736276, 676736342, 676736344, 676736516, 676736764, 676736892, 676737108, 676737182, 676737578, 676737622, 676737842, 676737984, 676738020,
676738506, 676738520, 676738596, 676738682, 676738684, 676738732, 676738858, 676738888, 676738890, 676738906, 676739014, 676739110, 676739718, 676740132, 676740738, 676741264, 676741328, 676741354, 676741364, 676741504, 676741802, 676741866, 676742640, 676742642, 676742644,
676743128, 676743416, 676743556, 676743652, 676743686, 676743900, 676744416, 676744580, 676744754, 676744990, 676745044, 676745168, 676746096, 676746272, 676746718, 676747072, 676747282, 676747536, 676747640, 676747764, 676747810, 676747872, 676748002, 676748528, 676748942,
676748986, 676749226, 676749416, 676749572, 676749966, 676750410, 676750608, 676750858, 676751420, 676751422, 676751478, 676751658, 676751660, 676751716, 676751814, 676752002, 676752006, 676752142, 676752602, 676752834, 676752854, 676753132, 676753570, 676753958, 676753966,
676754428, 676754436, 676754458, 676754734, 676754954, 676754956, 676754960, 676755060, 676755572, 676755726, 676756010, 676756060, 676756714, 676756840, 676757464, 676757542, 676757646, 676757664, 676757936, 676758048, 676758372, 676758376, 676758386, 676758642, 676758644,
676758758, 676759066, 676759346, 676759350, 676759516, 676759568, 676759954, 676759998, 676760058, 676760144, 676760208, 676760468, 676760504, 676760516, 676760598, 676761170, 676761876, 676762126, 676762282, 676762622, 676763238, 676763240, 676763284, 676763490, 676763862,
676764180, 676764468, 676764470, 676764804, 676764806, 676765022, 676765062, 676765162, 676765422, 676765562, 676765624, 676765950, 676766542, 676766950, 676767046, 676767598, 676767684, 676767946, 676768230, 676768640, 676769676, 676769764, 676770356, 676770420, 676770610,
676770762, 676770808, 676771226, 676771228, 676771594, 676771692, 676772052, 676772164, 676772316, 676772864, 676773252, 676773544, 676773976, 676774060, 676774158, 676774518, 676774682, 676774868, 676774874, 676774876, 676774940, 676774960, 676775402, 676775504, 676775564,
676775776, 676775884, 676775996, 676776148, 676776152, 676776174, 676776198, 676776866, 676777836, 676778094, 676778106, 676778332, 676778352, 676778442, 676778492, 676778626, 676778660, 676778704, 676778736, 676778756, 676778950, 676779018, 676779108, 676779152, 676779168,
676779244, 676779420, 676779958, 676780056, 676780270, 676780280, 676780578, 676780852, 676781064, 676781376, 676781636, 676781662, 676781894, 676781916, 676782050, 676782584, 676782824, 676783240, 676784222, 676784302, 676784354, 676784922, 676785452, 676785454, 676786074,
676786444, 676786580, 676786836, 676786872, 676786874, 676787712, 676788304, 676788366, 676788410, 676788412, 676788416, 676788538, 676788554, 676788778, 676788824, 676789370, 676789374, 676789408, 676789430, 676789668, 676789994, 676790570, 676790668, 676790940, 676791306,
676791574, 676791580, 676791582, 676791712, 676791898, 676792102, 676792232, 676792616, 676793092, 676793134, 676793602, 676793604, 676793736, 676794030, 676794144, 676794254, 676794264, 676794486, 676794498, 676794572, 676794640, 676794720, 676794738, 676794764, 676794766,
676795040, 676795044
